Organism: Sistotremastrum niveocremeum HHB9708. Proteins placed by automatic annotation (unreviewed entries).

Sub-pathway: dimethylallyl diphosphate from isopentenyl diphosphate
Step 1 of 1: isopentenyl-diphosphate Delta-isomerase (EC 5.3.3.2). Genes: SISNIDRAFT_455087 (A0A164UCN3)
  isopentenyl diphosphate = dimethylallyl diphosphate [RHEA:23284]

Pathway: dimethylallyl diphosphate biosynthesis (isoprenoid biosynthesis) in Sistotremastrum niveocremeum HHB9708.
